Organism: Secale cereale

Inferred computationally, by protein orthology, from the curated rice pathway; names of forms and residue numbers follow that pathway's proteins.

Steps in order:

Reaction 1: epsilon-ring hydroxylase
Equation: epsilon-carotene + O2 + hydrogen donor → epsilon,epsilon-carotene-3-diol + H2O + hydrogen acceptor
Location: cytosol
Catalysed by: SECCE1Rv1G0031490
Followed by: step 2

Reaction 2: epsilon-ring hydroxylase
Equation: epsilon,epsilon-carotene-3-diol + O2 + hydrogen donor → lactucaxanthin + H2O + hydrogen acceptor
Location: cytosol
Catalysed by: SECCE1Rv1G0031490

Genes (1): SECCE1Rv1G0031490

Pathway: Lactucaxanthin biosynthesis
Plant Reactome R-SCR-1119492; GO: xanthophyll biosynthetic process (GO:0016123)

Part of: Secondary metabolism